Organism: Tautonia sociabilis. Proteins placed by automatic annotation (unreviewed entries).

Sub-pathway: isopentenyl diphosphate from 1-deoxy-D-xylulose 5-phosphate
Step 1 of 6: 1-deoxy-D-xylulose-5-phosphate reductoisomerase (EC 1.1.1.267). Genes: dxr (TsocGM_13405, A0A432MJ10)
  2-C-methyl-D-erythritol 4-phosphate + NADP(+) = 1-deoxy-D-xylulose 5-phosphate + NADPH + H(+) [RHEA:13717]
Step 2 of 6: 2-C-methyl-D-erythritol 4-phosphate cytidylyltransferase (EC 2.7.7.60). Genes: ispD (TsocGM_15850, A0A432MHN4)
  2-C-methyl-D-erythritol 4-phosphate + CTP + H(+) = 4-CDP-2-C-methyl-D-erythritol + diphosphate [RHEA:13429]
Step 3 of 6: 4-(cytidine 5'-diphospho)-2-C-methyl-D-erythritol kinase (EC 2.7.1.148). Genes: ispE (TsocGM_12790, A0A432MJH7)
  4-CDP-2-C-methyl-D-erythritol + ATP = 4-CDP-2-C-methyl-D-erythritol 2-phosphate + ADP + H(+) [RHEA:18437]
Step 4 of 6: 2-C-methyl-D-erythritol 2,4-cyclodiphosphate synthase (EC 4.6.1.12). Genes: ispF (TsocGM_18420, A0A432MGH7)
  4-CDP-2-C-methyl-D-erythritol 2-phosphate = 2-C-methyl-D-erythritol 2,4-cyclic diphosphate + CMP [RHEA:23864]
Step 5 of 6: (E)-4-hydroxy-3-methylbut-2-enyl-diphosphate synthase (flavodoxin) (EC 1.17.7.3). Genes: ispG (TsocGM_14975, A0A432MHV0)
  (2E)-4-hydroxy-3-methylbut-2-enyl diphosphate + oxidized [flavodoxin] + H2O + 2 H(+) = 2-C-methyl-D-erythritol 2,4-cyclic diphosphate + reduced [flavodoxin] [RHEA:43604]
Step 6 of 6: 4-hydroxy-3-methylbut-2-enyl diphosphate reductase (EC 1.17.7.4). Genes: ispH (TsocGM_19720, A0A432MFE8)
  isopentenyl diphosphate + 2 oxidized [2Fe-2S]-[ferredoxin] + H2O = (2E)-4-hydroxy-3-methylbut-2-enyl diphosphate + 2 reduced [2Fe-2S]-[ferredoxin] + 2 H(+) [RHEA:24488]
  dimethylallyl diphosphate + 2 oxidized [2Fe-2S]-[ferredoxin] + H2O = (2E)-4-hydroxy-3-methylbut-2-enyl diphosphate + 2 reduced [2Fe-2S]-[ferredoxin] + 2 H(+) [RHEA:24825]

Pathway: isopentenyl diphosphate biosynthesis via DXP pathway (isoprenoid biosynthesis) in Tautonia sociabilis.
